Pathway: Wnt signaling pathway - Manduca sexta (tobacco hornworm)
KEGG pathway msex04310
Organism: Manduca sexta (tobacco hornworm) (Eukaryotes > Animals > Insects > Lepidoptera)
The steps and any description are KEGG's general ones. This genome's genes are matched to them by orthology.
Class: Environmental Information Processing > Signal transduction

## Interactions and regulation (reference wiring, genes placed by orthology)
  Key: -> activation, -| inhibition, => induced expression, =| repressed expression, --- binding, -+- dissociation, ..> indirect effect, -/- lost interaction, ... state change.
  por -> Wnt6 group (Wnt6, Wnt2, Wnt10, wg, 115447391 [WNT4], 115453617 [WNT5], 115456310 [WNT6], 119190270 [WNT6], 119192600 [WNT7], 115445080 [WNT11], 119192566 [WNT1], 115456302 [WNT1])
  Wnt6 group -> fz4 group (fz4, fz2, fz, 115452008 [FZD5_8], 115451965 [FZD9_10]); arr/115445690 [LRP5_6]
  arr/115445690 [LRP5_6] --- fz4 group
  fz4 group ..> dsh
  dsh -| sgg
  dsh --- CkIIalpha/CkIIbeta
  sgg -| arm (phosphorylation)
  arm -> pan
  pan => Myc; Jra; cycD/115445851 [CCND3]
  Notum -| Wnt6 group
  Pka-C1 group (Pka-C1, 115442624 [PKA], 115442625 [PKA], 115456253 [PKA], 115442626 [PKA]) --- Psn
  Pka-C1 group -| sgg
  Pka-C1 group phosphorylates arm
  Psn -> arm
  CKIalpha --- Axn; arm
  Axn --- dco; dsh; sgg; 115442248 [APC]/119188405 [APC]; arm
  115442248 [APC]/119188405 [APC] --- arm; dsh
  115440344 [LZTS2] -| arm
  Tak1 phosphorylates nmo
  nmo -| pan (phosphorylation)
  pont --- pan; arm
  Med -> pan
  nej --- pan
  shf -| Wnt6 group
  115456236 [BAMBI] -> arr/115445690 [LRP5_6]; fz4 group (binding/association)
  115456236 [BAMBI] -> dsh
  nkd -> dsh
  nkd -| dsh
  dsh ..> Rac1 group (Rac1, RhoL, Mtl, 119192236 [RAC1])
  dsh --- Vang; esn
  esn --- Vang
  Rac1 group -> bsk
  115442248 [APC]/119188405 [APC] --- SkpA
  SkpA --- ebi
  ebi --- 115442248 [APC]/119188405 [APC]
  ebi ubiquitinates arm
  115450823 [SIAH1]/115442590 [SIAH1]/115440726 [SIAH1] --- 115455871 [CACYBP]; arm
  115455871 [CACYBP] --- SkpA
  slmb ubiquitinates arm
  slmb --- SkpA
  SkpA --- Cul1
  Cul1 --- Roc1a
  CtBP -| pan
  Gro/115442727 [GRO] -| pan
  115443833 [CTNND2]/119189476 [CTNND2] -| pan
  Rho1 ..> bsk
  Rho1 -+- DAAM
  DAAM --- dsh
  115445080 [WNT11] -> fz4 group
  fz4 group --- dlp; Ror/115449415 [ROR1]; dnt/Drl-2
  115453617 [WNT5] -> fz4 group
  fz4 group ..> norpA/Plc21C
  norpA/Plc21C is linked to CaMKII, Cna/CanB and Pkc53E via Calcium cation

## Genes
  por (115452376): protein-serine O-palmitoleoyltransferase porcupine [K00181; EC 2.3.1.250]
  119192566: protein wingless [K03209]
  wg (115456297): protein wingless [K03209]
  115456302: LOW QUALITY PROTEIN: protein Wnt-1 [K03209]
  115447391: protein Wnt-1 [K00408]
  115453617: protein Wnt-5b [K00444]
  115456310: protein Wnt-6 [K00445]
  119190270: protein Wnt-1-like [K00445]
  Wnt6 (119190271): protein Wnt-6-like [K00445]
  119192600: protein Wnt-7b-like [K00572]
  Wnt2 (115455953): protein Wnt-7b isoform X1 [K00572]
  Wnt10 (115456306): protein Wnt-10b [K01357]
  115445080: protein Wnt-11b [K01384]
  Notum (115444046): palmitoleoyl-protein carboxylesterase NOTUM [K19882; EC 3.1.1.98]
  shf (115448851): protein shifted isoform X1 [K01691]
  dally (115446974): division abnormally delayed protein [K02306]
  rk (115450576): follicle-stimulating hormone receptor isoform X1 [K08399]
  fz (115441018): frizzled-7 [K02432]
  fz4 (115446708): frizzled-4 [K02354]
  115452008: LOW QUALITY PROTEIN: frizzled-2 [K02375]
  fz2 (119189377): frizzled-2-like [K02375]
  115451965: frizzled-10 [K02842]
  arr (119190189): LOW QUALITY PROTEIN: low-density lipoprotein receptor-related protein 6-like [K03068]
  115445690: low-density lipoprotein receptor-related protein 6 [K03068]
  115456236: BMP and activin membrane-bound inhibitor homolog [K10162]
  dco (115451692): casein kinase I [K08960; EC 2.7.11.1]
  dsh (115451932): segment polarity protein dishevelled [K02353]
  CkIIalpha (115452084): casein kinase II subunit alpha isoform X1 [K03097; EC 2.7.11.1]
  CkIIbeta (115451691): casein kinase II subunit beta [K03115]
  nkd (115451424): uncharacterized protein LOC115451424 [K03213]
  sgg (115442364): glycogen synthase kinase-3 beta isoform X1 [K03083; EC 2.7.11.26]
  arm (115451194): armadillo segment polarity protein isoform X1 [K02105]
  Axn (115444835): axin [K02157]
  115442248: LOW QUALITY PROTEIN: adenomatous polyposis coli protein [K02085]
  119188405: LOW QUALITY PROTEIN: adenomatous polyposis coli protein-like [K02085]
  CKIalpha (115452106): casein kinase I isoform X1 [K08957; EC 2.7.11.1]
  pan (115453597): protein pangolin, isoforms A/H/I/S isoform X1 [K04491]
  115440344: leucine zipper putative tumor suppressor 2 homolog isoform X1 [K26471]
  Cby (115443589): protein chibby homolog 1 [K23402]
  CtBP (115449436): C-terminal-binding protein [K04496; EC 1.1.1.428]
  Gro (115440075): protein groucho isoform X1 [K04497]
  115442727: protein groucho isoform X1 [K04497]
  115443833: LOW QUALITY PROTEIN: catenin delta-2 [K23491]
  119189476: catenin delta-2-like [K23491]
  nej (115451142): histone lysine acetyltransferase CREBBP [K04498; EC 2.3.1.48]
  pont (115444886): ruvB-like helicase 1 [K04499; EC 5.6.2.4]
  Med (115453289): mothers against decapentaplegic homolog 4 isoform X1 [K04501]
  Smox (115449248): mothers against decapentaplegic homolog 3 [K23605]
  Tak1 (115440218): mitogen-activated protein kinase kinase kinase 7 [K04427; EC 2.7.11.25]
  nmo (115443115): serine/threonine-protein kinase NLK isoform X1 [K04468; EC 2.7.11.24]
  Myc (115447895): myc proto-oncogene protein [K04377]
  Jra (115452083): transcription factor jun-D [K04448]
  cycD (115448885): G1/S-specific cyclin-D2-like [K10151]
  115445851: G1/S-specific cyclin-D3 [K10152]
  Psn (115453659): presenilin homolog isoform X1 [K04505; EC 3.4.23.-]
  Pka-C1 (115440352): cAMP-dependent protein kinase catalytic subunit 1 [K04345; EC 2.7.11.11]
  115442624: cAMP-dependent protein kinase catalytic subunit 1-like [K04345; EC 2.7.11.11]
  115442625: cAMP-dependent protein kinase catalytic subunit alpha-like [K04345; EC 2.7.11.11]
  115456253: LOW QUALITY PROTEIN: cAMP-dependent protein kinase catalytic subunit alpha-like [K04345; EC 2.7.11.11]
  115442626: cAMP-dependent protein kinase catalytic subunit 1-like [K04345; EC 2.7.11.11]
  115450823: E3 ubiquitin-protein ligase siah2 isoform X1 [K04506; EC 2.3.2.27]
  115442590: E3 ubiquitin-protein ligase SIAH1A-like [K04506; EC 2.3.2.27]
  115440726: E3 ubiquitin-protein ligase SIAH1 [K04506; EC 2.3.2.27]
  115455871: calcyclin-binding protein [K04507]
  SkpA (115445831): S-phase kinase-associated protein 1 [K03094]
  ebi (115445095): F-box-like/WD repeat-containing protein TBL1XR1 isoform X1 [K04508]
  slmb (115453810): beta-TrCP isoform X1 [K03362]
  Cul1 (115440276): cullin-1 [K03347]
  Roc1a (115445862): RING-box protein 1A [K03868; EC 2.3.2.32]
  dlp (115447853): glypican-4 [K08110]
  115449415: high affinity nerve growth factor receptor isoform X1 [K05122; EC 2.7.10.1]
  Ror (115445407): tyrosine-protein kinase transmembrane receptor Ror [K05122; EC 2.7.10.1]
  dnt (115441269): tyrosine-protein kinase Drl [K05128; EC 2.7.10.1]
  Drl-2 (115450557): tyrosine-protein kinase Dnt [K05128; EC 2.7.10.1]
  Vang (115442050): vang-like protein 1 isoform X1 [K04510]
  esn (115444103): protein prickle isoform X1 [K04511]
  DAAM (115449220): disheveled-associated activator of morphogenesis 1 isoform X1 [K04512]
  Rho1 (115444587): ras-like GTP-binding protein Rho1 isoform X1 [K04513]
  119192236: ras-related C3 botulinum toxin substrate 1-like [K04392]
  Rac1 (115442786): ras-related protein Rac1 [K04392]
  RhoL (115445106): ras-like GTP-binding protein RhoL [K04392]
  Mtl (115445578): ras-related C3 botulinum toxin substrate 1 [K04392]
  bsk (115444202): stress-activated protein kinase JNK isoform X1 [K04440; EC 2.7.11.24]
  norpA (115451385): 1-phosphatidylinositol 4,5-bisphosphate phosphodiesterase isoform X1 [K05858; EC 3.1.4.11]
  Plc21C (115440592): 1-phosphatidylinositol 4,5-bisphosphate phosphodiesterase classes I and II isoform X1 [K05858; EC 3.1.4.11]
  CaMKII (115441060): calcium/calmodulin-dependent protein kinase type II alpha chain [K04515; EC 2.7.11.17]
  Cna (115449069): serine/threonine-protein phosphatase 2B catalytic subunit 3 [K04348; EC 3.1.3.16]
  CanB (115446162): calcineurin subunit B type 2 isoform X1 [K06268]
  Pkc53E (115442801): protein kinase C, brain isozyme isoform X1 [K02677; EC 2.7.11.13]
